L-cysteine biosynthesis in Jeotgalicoccus meleagridis

Class: Amino-acid biosynthesis. Proteins placed by automatic annotation (unreviewed entries).

Sub-pathway: L-cysteine from L-serine
Step 1 of 2: serine O-acetyltransferase (EC 2.3.1.30). Genes: cysE (JEODO184_00701, A0A6V7RA98)
  L-serine + acetyl-CoA = O-acetyl-L-serine + CoA [RHEA:24560]
Step 2 of 2: cysteine synthase (EC 2.5.1.47). Genes: cysK (JEODO184_00721, A0A6V7RC82)
  O-acetyl-L-serine + hydrogen sulfide = L-cysteine + acetate [RHEA:14829]
